One subsystem of phaeogem Chrysoparadoxa australica, a genome-scale metabolic model of Chrysoparadoxa australica: 4 reactions and 3 genes.

reaction | equation | compartment | EC | gene rule | PMID
UDP-N-acetylglucosamine:undecaprenylphosphate N-acetylglucosamine -1-phosphate transferase | UDP-N-acetyl-α-D-glucosamine + di-trans,octa-cis-undecaprenyl phosphate -> α-D-GlcNAc-PP-Und + UMP | cytosol | - | (C_australica_Contig_15319_1_1) or (C_australica_Contig_1875_2_1) | -
RXN2DNV-27 | UDP-α-D-galactose + α-D-GlcNAc-(1→2)-[α-D,D-Hep-(1→3)]3-α-D-Glu-(1→3)-[α-D-Glu-(1→6)]3-α-D,D-Hep-(1→3)-β-L-Fuc-(1→3)-α-D-GlcNAc-diphospho-ditrans,octacis-undecaprenol -> β-D-Gal-(1→4)-α-D-GlcNAc-(1→2)-[α-D,D-Hep-(1→3)]3-α-D-Glu-(1→3)-[α-D-Glu-(1→6)]3-α-D,D-Hep-(1→3)-β-L-Fuc-(1→3)-α-D-GlcNAc-diphospho-ditrans,octacis-undecaprenol + H+ + UDP | cytosol | - | C_australica_Contig_1115_3_1 | -
RXN2DNV-30 | UDP-α-D-galactose + α-D-GlcNAc-(1→2)-β-D-Gal-(1→4)-[α-L-Fuc-(1→3)]-α-D-GlcNAc-(1→2)-[α-D,D-Hep-(1→3)]3-α-D-Glu-(1→3)-[α-D-Glu-(1→6)]3-α-D,D-Hep-(1→3)-β-L-Fuc-(1→3)-α-D-GlcNAc-diphospho-ditrans,octacis-undecaprenol -> β-D-Gal-(1→4)-α-D-GlcNAc-(1→2)-β-D-Gal-(1→4)-[α-L-Fuc-(1→3)]-α-D-GlcNAc-(1→2)-[α-D,D-Hep-(1→3)]3-α-D-Glu-(1→3)-[α-D-Glu-(1→6)]3-α-D,D-Hep-(1→3)-β-L-Fuc-(1→3)-α-D-GlcNAc-diphospho-ditrans,octacis-undecaprenol + H+ + UDP | cytosol | - | C_australica_Contig_1115_3_1 | -
RXN2DNV-33 | UDP-α-D-galactose + β-D-GlcNAc-(1→3)-{β-D-Gal-(1→4)-[α-L-Fuc-(1→3)]-α-D-GlcNAc-(1→2)}2-[α-D,D-Hep-(1→3)]3-α-D-Glu-(1→3)-[α-D-Glu-(1→6)]3-α-D,D-Hep-(1→3)-β-L-Fuc-(1→3)-α-D-GlcNAc-diphospho-ditrans,octacis-undecaprenol -> β-D-Gal-(1→4)-β-D-GlcNAc-(1→3)-{β-D-Gal-(1→4)-[α-L-Fuc-(1→3)]-α-D-GlcNAc-(1→2)}2-[α-D,D-Hep-(1→3)]3-α-D-Glu-(1→3)-[α-D-Glu-(1→6)]3-α-D,D-Hep-(1→3)-β-L-Fuc-(1→3)-α-D-GlcNAc-diphospho-ditrans,octacis-undecaprenol + H+ + UDP | cytosol | - | C_australica_Contig_1115_3_1 | -

Subsystem: H. pylori 26695 O-antigen biosynthesis